EMBL GEMs Ralstonia mannitolilytica SN82F48: Vitamins and Cofactor Biosynthesis
Organism: Ralstonia mannitolilytica SN82F48
6 reactions and 4 genes.
The model file names no subsystems; reactions are grouped by the subsystem or pathway that their identifiers have in BiGG, VMH, KEGG or MetaCyc, so a group may be only a fragment of its pathway.

reaction | equation | compartment | EC | gene rule | PMID
ACPS: Acyl Carrier Protein Synthase | CoA + H2O -> 2 H+ + Pantetheine 4'-phosphate + Adenosine 3',5'-bisphosphate | cytosol | 3.6.1.- | TK49_RS08950 [WP_045787824_1] | -
HMPK2: Hydroxymethylpyrimidine kinase (CTP) | 4-Amino-5-hydroxymethyl-2-methylpyrimidine + CTP -> 4-Amino-2-methyl-5-phosphomethylpyrimidine + CDP + H+ | cytosol | - | thiD [WP_045785389_1] | -
HMPK3: Hydroxymethylpyrimidine kinase (UTP) | 4-Amino-5-hydroxymethyl-2-methylpyrimidine + UTP -> 4-Amino-2-methyl-5-phosphomethylpyrimidine + H+ + UDP | cytosol | - | thiD [WP_045785389_1] | -
HMPK4: Hydroxymethylpyrimidine kinase (GTP) | 4-Amino-5-hydroxymethyl-2-methylpyrimidine + GTP -> 4-Amino-2-methyl-5-phosphomethylpyrimidine + GDP + H+ | cytosol | - | thiD [WP_045785389_1] | -
MECDPDH4: 2C-methyl-D-erythritol 2,4 cyclodiphosphate dehydratase | 2-C-methyl-D-erythritol 2,4-cyclodiphosphate + H+ + Ferredoxin (reduced form 4:2) -> 1-hydroxy-2-methyl-2-(E)-butenyl 4-diphosphate + H2O + Ferredoxin (oxidized form 4:2) | cytosol | - | ispG [WP_045786582_1] | -
PPNCL: Phosphopantothenate-cysteine ligase | D-4'-Phosphopantothenate + CTP + L-Cysteine -> N-((R)-4-Phosphopantothenoyl)-L-cysteine + CDP + H+ + Phosphate | cytosol | 6.3.2.5 | coaBC [WP_045787518_1] | -